Carbon fixation pathways in prokaryotes - Sulfolobus acidocaldarius SUSAZ
KEGG pathway sacs00720
Organism: Sulfolobus acidocaldarius SUSAZ (Prokaryotes > Archaea > Thermoproteota > Sulfolobus)
The steps and any description are KEGG's general ones. This genome's genes are matched to them by orthology.
Class: Metabolism > Energy metabolism

Carbon fixation is an important pathway for autotrophs living in various environments. Plants and cyanobacteria fix CO2 as organic compounds using solar energy mainly by the reductive pentose phosphate cycle (also called Calvin cycle, Calvin-Benson cycle, or Calvin-Benson-Bassham cycle). There are, at least, five additional carbon fixation pathways known to exist in autotrophic bacteria and archaea, which differ in reducing compounds, energy source, and oxygen sensitivity of enzymes. (i) The reductive citric acid cycle (Arnon-Buchanan cycle) is found in microaerophiles and anaerobes, such as green sulfur bacteria. In one complete turn of this cycle, four molecules of CO2 are fixed by the enzymes that are sensitive to oxygen, resulting in the production of one molecule of oxaloacetate, which is itself an intermediate of the cycle. (ii) The reductive acetyl-CoA pathway (Wood-Ljungdahl pathway) is found in strictly anaerobic bacteria and archaea (Proteobacteria, Planctomycetes, Spirochaetes, and Euryarchaeota), some of which are methane-forming. A bifunctional enzyme, carbon monoxide dehydrogenase/acetyl-CoA synthase, catalyzes the reactions from CO2 to CO and from CO2 to a methyl group, and then to generate acetyl-CoA. (iii) The 3-hydroxypropionate bicycle is found in some green non-sulphur bacteria of the family Chloroflexaceae. In one complete turn of this bicycle, three molecules of bicarbonate are converted into one molecule of pyruvate. In addition, this bicycle provides the secondary benefit of useful intermediates for biosynthesis: acetyl-CoA, glyoxylate, and succinyl-CoA. (iv) The hydroxypropionate-hydroxybutyrate cycle is found in aerobic Crenarchaeota, Acidianus, Metallosphaera, and Sulfolobales. Some of the intermediates and the carboxylation reactions are the same as in the 3-hydroxypropionate bicycle. One complete turn of this cycle generates two molecules of acetyl-CoA, one of which is reutilized in the the cycle and the other is removed for cell material biosynthesis. (v) The dicarboxylate-hydroxybutyrate cycle was named after its intermediates: succinate (a kind of dicarboxylate) and hydroxybutyrate. This cycle has been found only in Ignicoccus hospitals, a strictly anaerobic hyperthermophilic archaea. Recent genome study suggests that this cycle may exist in Desulfurococcales (to which Ignicoccus belongs) and Thermoproteales (a taxon close to the origin of archaea). The first half of the cycle, from acetyl-CoA to succinate-CoA, corresponds to the reductive citric acid cycle and the latter half of the cycle, from succinate-CoA to two molecules of acetyl-CoA, corresponds to the hydroxypropionate-hydroxybutyrate cycle.

Hydroxypropionate-hydroxybutylate cycle (module M00375, complete in this genome):
(1) Acetyl-CoA => Malonyl-CoA. ATP + Acetyl-CoA + HCO3- <=> ADP + Orthophosphate + Malonyl-CoA (R00742, EC 6.4.1.2). Catalysed by acetyl-CoA/propionyl-CoA carboxylase: SUSAZ_01315; acetyl-CoA/propionyl-CoA carboxylase: SUSAZ_01325; biotin carboxyl carrier protein: SUSAZ_01320.
(2) Malonyl-CoA => 3-Oxopropanoate. 3-Oxopropanoate + CoA + NADP+ <=> Malonyl-CoA + NADPH + H+ (R00740, EC 1.2.1.75). Catalysed by malonyl-CoA/succinyl-CoA reductase (NADPH): SUSAZ_09800, SUSAZ_11160.
(3) 3-Oxopropanoate => 3-Hydroxypropanoate. 3-Hydroxypropanoate + NADP+ <=> 3-Oxopropanoate + NADPH + H+ (R09289, EC 1.1.1.298). Catalysed by 3-hydroxypropionate dehydrogenase (NADP+): SUSAZ_07690.
(4) 3-Hydroxypropanoate => 3-Hydroxypropionyl-CoA. 3-Hydroxypropionyl-CoA + Diphosphate + AMP <=> 3-Hydroxypropanoate + CoA + ATP (R09286, EC 6.2.1.36). Catalysed by 3-hydroxypropionyl-coenzyme A synthetase: SUSAZ_05635.
(5) 3-Hydroxypropionyl-CoA => Propenoyl-CoA. 3-Hydroxypropionyl-CoA <=> Propenoyl-CoA + H2O (R03045, EC 4.2.1.116). Catalysed by 3-hydroxypropionyl-coenzyme A dehydratase: SUSAZ_07730.
(6) Propenoyl-CoA => Propanoyl-CoA. Propanoyl-CoA + NADP+ <=> Propenoyl-CoA + NADPH + H+ (R00919, EC 1.3.1.84). Catalysed by acryloyl-coenzyme A reductase: SUSAZ_04165, SUSAZ_05205.
(7) Propanoyl-CoA => (S)-Methylmalonyl-CoA. ATP + Propanoyl-CoA + HCO3- <=> ADP + Orthophosphate + (S)-Methylmalonyl-CoA (R01859, EC 6.4.1.3). Catalysed by acetyl-CoA/propionyl-CoA carboxylase: SUSAZ_01315; acetyl-CoA/propionyl-CoA carboxylase: SUSAZ_01325; biotin carboxyl carrier protein: SUSAZ_01320.
(8) (S)-Methylmalonyl-CoA => (R)-Methylmalonyl-CoA. (R)-Methylmalonyl-CoA <=> (S)-Methylmalonyl-CoA (R02765, EC 5.1.99.1). Catalysed by methylmalonyl-CoA/ethylmalonyl-CoA epimerase: SUSAZ_04225.
(9) (R)-Methylmalonyl-CoA <=> Succinyl-CoA (R00833, EC 5.4.99.2). Catalysed by methylmalonyl-CoA mutase, N-terminal domain: SUSAZ_04230; methylmalonyl-CoA mutase, C-terminal domain: SUSAZ_00290.
(10) Succinyl-CoA => Succinate semialdehyde. Succinyl-CoA + NADPH + H+ <=> Succinate semialdehyde + NADP+ + CoA (R09280, EC 1.2.1.76). Catalysed by malonyl-CoA/succinyl-CoA reductase (NADPH): SUSAZ_09800, SUSAZ_11160; succinyl-CoA reductase: SUSAZ_08265.
(11) Succinate semialdehyde => 4-Hydroxybutanoic acid. 4-Hydroxybutanoic acid + NADP+ <=> Succinate semialdehyde + H+ + NADPH (R09281, EC 1.1.1.-). Catalysed by succinate semialdehyde reductase (NADPH): SUSAZ_09790.
(12) 4-Hydroxybutanoic acid => 4-Hydroxybutyryl-CoA. 4-Hydroxybutanoic acid + ATP + CoA <=> 4-Hydroxybutyryl-CoA + AMP + Diphosphate (R09279, EC 6.2.1.40). Catalysed by 4-hydroxybutyrate---CoA ligase (AMP-forming): SUSAZ_05485; 4-hydroxybutyrate---CoA ligase (AMP-forming): SUSAZ_09795.
(13) 4-Hydroxybutyryl-CoA => Crotonoyl-CoA. 4-Hydroxybutyryl-CoA <=> Crotonoyl-CoA + H2O (R10782, EC 4.2.1.120). Catalysed by 4-hydroxybutyryl-CoA dehydratase / vinylacetyl-CoA-Delta-isomerase: SUSAZ_05145, SUSAZ_09780.
(14) Crotonoyl-CoA => (S)-3-Hydroxybutanoyl-CoA. (S)-3-Hydroxybutanoyl-CoA <=> Crotonoyl-CoA + H2O (R03026, EC 4.2.1.17). Catalysed by enoyl-CoA hydratase / 3-hydroxyacyl-CoA dehydrogenase: SUSAZ_05015, SUSAZ_05175, SUSAZ_05310, SUSAZ_10145, SUSAZ_10400.
(15) (S)-3-Hydroxybutanoyl-CoA => Acetoacetyl-CoA. (S)-3-Hydroxybutanoyl-CoA + NAD+ <=> Acetoacetyl-CoA + NADH + H+ (R01975, EC 1.1.1.35). Catalysed by enoyl-CoA hydratase / 3-hydroxyacyl-CoA dehydrogenase: SUSAZ_05015, SUSAZ_05175, SUSAZ_05310, SUSAZ_10145, SUSAZ_10400.
(16) Acetoacetyl-CoA => Acetyl-CoA. 2 Acetyl-CoA <=> CoA + Acetoacetyl-CoA (R00238, EC 2.3.1.9). Catalysed by acetyl-CoA C-acetyltransferase: SUSAZ_04425, SUSAZ_05235, SUSAZ_06510, SUSAZ_08215, SUSAZ_10150, SUSAZ_10465, SUSAZ_10470, SUSAZ_10750.

Dicarboxylate-hydroxybutyrate cycle (module M00374, partly present):
(1) Acetyl-CoA => Pyruvate. 2 Reduced ferredoxin + Acetyl-CoA + CO2 + 2 H+ <=> 2 Oxidized ferredoxin + Pyruvate + CoA (R01196, EC 1.2.7.1, 1.2.7.11). Catalysed by pyruvate ferredoxin oxidoreductase alpha subunit: SUSAZ_05075, SUSAZ_10565; pyruvate ferredoxin oxidoreductase beta subunit: SUSAZ_05070, SUSAZ_10570; pyruvate ferredoxin oxidoreductase delta subunit: SUSAZ_05080, SUSAZ_10560; pyruvate ferredoxin oxidoreductase gamma subunit: SUSAZ_10555; 2-oxoglutarate/2-oxoacid ferredoxin oxidoreductase subunit alpha: SUSAZ_01055, SUSAZ_10840; 2-oxoglutarate/2-oxoacid ferredoxin oxidoreductase subunit beta: SUSAZ_01050, SUSAZ_10845.
(2) Pyruvate => Phosphoenolpyruvate. ATP + Pyruvate + H2O <=> AMP + Phosphoenolpyruvate + Orthophosphate (R00199, EC 2.7.9.2). Catalysed by pyruvate, water dikinase: SUSAZ_06780.
(3) Phosphoenolpyruvate => Oxaloacetate. Orthophosphate + Oxaloacetate <=> H2O + Phosphoenolpyruvate + CO2 (R00345, EC 4.1.1.31). Catalysed by phosphoenolpyruvate carboxylase: SUSAZ_00275.
(4) Oxaloacetate => (S)-Malate. (S)-Malate + NAD+ <=> Oxaloacetate + NADH + H+ (R00342, EC 1.1.1.37). Catalysed by malate dehydrogenase: SUSAZ_01250.
(5) (S)-Malate <=> Fumarate. (S)-Malate <=> Fumarate + H2O (R01082, EC 4.2.1.2). Catalysed by fumarate hydratase, class II: SUSAZ_00625.
(6) Fumarate <=> Succinate. Quinone + Succinate <=> Hydroquinone + Fumarate (R02164, EC 1.3.5.1). Catalysed by succinate dehydrogenase flavoprotein subunit: sdhA (SUSAZ_04515); succinate dehydrogenase iron-sulfur subunit: SUSAZ_04510; succinate dehydrogenase cytochrome b subunit: SUSAZ_04505; succinate dehydrogenase subunit D: SUSAZ_04500.
(7) Succinate => Succinyl-CoA. ATP + Succinate + CoA <=> ADP + Orthophosphate + Succinyl-CoA (R00405, EC 6.2.1.5). Catalysed by succinyl-CoA synthetase alpha subunit: SUSAZ_06045; succinyl-CoA synthetase beta subunit: SUSAZ_06040.
(8) Succinyl-CoA => Succinate semialdehyde. Reaction R09280 (SUSAZ_09800, SUSAZ_11160, SUSAZ_08265), as in step 10 of module M00375.
(9) Succinate semialdehyde => 4-Hydroxybutanoic acid. Reaction R09281 (SUSAZ_09790), as in step 11 of module M00375.
(10) 4-Hydroxybutanoic acid => 4-Hydroxybutyryl-CoA. Reaction R09279 (SUSAZ_05485, SUSAZ_09795), as in step 12 of module M00375.
(11) 4-Hydroxybutyryl-CoA => Crotonoyl-CoA. Reaction R10782 (SUSAZ_05145, SUSAZ_09780), as in step 13 of module M00375.
(12) Crotonoyl-CoA => (S)-3-Hydroxybutanoyl-CoA. Reaction R03026 (SUSAZ_05015, SUSAZ_05175, SUSAZ_05310, SUSAZ_10145, SUSAZ_10400), as in step 14 of module M00375.
(13) (S)-3-Hydroxybutanoyl-CoA => Acetoacetyl-CoA. Reaction R01975 (SUSAZ_05015, SUSAZ_05175, SUSAZ_05310, SUSAZ_10145, SUSAZ_10400), as in step 15 of module M00375.
(14) Acetoacetyl-CoA => Acetyl-CoA. Reaction R00238 (SUSAZ_04425, SUSAZ_05235, SUSAZ_06510, SUSAZ_08215, SUSAZ_10150, SUSAZ_10465, SUSAZ_10470, SUSAZ_10750), as in step 16 of module M00375.

Reductive citrate cycle (Arnon-Buchanan cycle) (module M00173, partly present):
(1) Acetyl-CoA => Pyruvate. Reaction R01196 (SUSAZ_05075, SUSAZ_10565, SUSAZ_05070, SUSAZ_10570, SUSAZ_05080, SUSAZ_10560, SUSAZ_10555, SUSAZ_01055, SUSAZ_10840, SUSAZ_01050, SUSAZ_10845), as in step 1 of module M00374.
(2) Pyruvate => Phosphoenolpyruvate. Reaction R00199 (SUSAZ_06780), as in step 2 of module M00374.
(3) Phosphoenolpyruvate => Oxaloacetate. Reaction R00345 (SUSAZ_00275), as in step 3 of module M00374.
(4) Oxaloacetate => (S)-Malate. Reaction R00342 (SUSAZ_01250), as in step 4 of module M00374.
(5) (S)-Malate <=> Fumarate. Reaction R01082 (SUSAZ_00625), as in step 5 of module M00374.
(6) Fumarate <=> Succinate. Reaction R02164 (sdhA, SUSAZ_04510, SUSAZ_04505, SUSAZ_04500), as in step 6 of module M00374.
(7) Succinate => Succinyl-CoA. Reaction R00405 (SUSAZ_06045, SUSAZ_06040), as in step 7 of module M00374.
(8) Succinyl-CoA => 2-Oxoglutarate. 2 Reduced ferredoxin + Succinyl-CoA + CO2 + 2 H+ <=> 2 Oxidized ferredoxin + 2-Oxoglutarate + CoA (R01197, EC 1.2.7.11, 1.2.7.3). Catalysed by 2-oxoglutarate/2-oxoacid ferredoxin oxidoreductase subunit alpha: SUSAZ_01055, SUSAZ_10840; 2-oxoglutarate/2-oxoacid ferredoxin oxidoreductase subunit beta: SUSAZ_01050, SUSAZ_10845.
(9) 2-Oxoglutarate => Isocitrate. Isocitrate + NADP+ <=> 2-Oxoglutarate + CO2 + NADPH + H+ (R00267, EC 1.1.1.42). Catalysed by isocitrate dehydrogenase: SUSAZ_11185.
(10) Isocitrate => cis-Aconitate. Isocitrate <=> cis-Aconitate + H2O (R01900, EC 4.2.1.3). Catalysed by aconitate hydratase: SUSAZ_05780.
(11) cis-Aconitate => Citrate. Citrate <=> cis-Aconitate + H2O (R01325, EC 4.2.1.3). Catalysed by aconitate hydratase: SUSAZ_05780.
(12) Citrate => (3S)-Citryl-CoA. Reaction R01322. No gene is listed for this step.
(13) (3S)-Citryl-CoA => Oxaloacetate + Acetyl-CoA. Reaction R00354. No gene is listed for this step.

Further reactions:
- Acetate => Acetyl-CoA. ATP + Acetate + CoA <=> AMP + Diphosphate + Acetyl-CoA (R00235, EC 6.2.1.1). Catalysed by acetyl-CoA synthetase: SUSAZ_00120, SUSAZ_01550, SUSAZ_09350, SUSAZ_10480, SUSAZ_10800.

Compounds on the reference map, across all species:
CO2; Pyruvate; Acetyl-CoA; 2-Oxoglutarate; Acetate; Oxaloacetate; Succinate; Glyoxylate; Formate; Phosphoenolpyruvate; Malonyl-CoA; Succinyl-CoA; Propanoyl-CoA; Tetrahydrofolate; Fumarate; 5,10-Methylenetetrahydrofolate; (S)-Malate; Citrate; 3-Oxopropanoate; Acetyl phosphate; Succinate semialdehyde; 10-Formyltetrahydrofolate; CO; HCO3-; Isocitrate; Acetoacetyl-CoA; cis-Aconitate; 5-Methyltetrahydrofolate; 5,10-Methenyltetrahydrofolate; (3S)-Citryl-CoA; (S)-Methylmalonyl-CoA; Crotonoyl-CoA; Propenoyl-CoA; 4-Hydroxybutanoic acid; (3S)-Citramalyl-CoA; 3-Hydroxypropanoate; (S)-3-Hydroxybutanoyl-CoA; (R)-Methylmalonyl-CoA; L-Malyl-CoA; 3-Hydroxypropionyl-CoA; L-erythro-3-Methylmalyl-CoA; 2-Methylfumaryl-CoA; 4-Hydroxybutyryl-CoA; 3-Methylfumaryl-CoA

Modules complete in this genome:
- Hydroxypropionate-hydroxybutylate cycle (M00375)

Related pathways:
- Carbon fixation by Calvin cycle
